Organism: Actinoplanes teichomyceticus. Proteins placed by automatic annotation (unreviewed entries).

Sub-pathway: ppGpp from GTP
Step 1 of 2: GTP diphosphokinase (EC 2.7.6.5). Genes: FHX34_104515 (E3W9C3)
  GTP + ATP = guanosine 3'-diphosphate 5'-triphosphate + AMP [RHEA:22088]

Pathway: ppGpp biosynthesis (purine metabolism) in Actinoplanes teichomyceticus.
